Gluconeogenesis in Lachancea meyersii CBS 8951

Class: Carbohydrate biosynthesis. Proteins placed by automatic annotation (unreviewed entries).

Member: triose-phosphate isomerase (EC 5.3.1.1). Genes: LAME_0E02718G (A0A1G4JG16)
  D-glyceraldehyde 3-phosphate = dihydroxyacetone phosphate [RHEA:18585]
Member: phosphoenolpyruvate carboxykinase (ATP) (EC 4.1.1.49). Genes: LAME_0D00540G (A0A1G4J5Y0)
  oxaloacetate + ATP = phosphoenolpyruvate + ADP + CO2 [RHEA:18617]
Member: pyruvate carboxylase (EC 6.4.1.1). Genes: LAME_0C07096G (A0A1G4J2U1)
  hydrogencarbonate + pyruvate + ATP = oxaloacetate + ADP + phosphate + H(+) [RHEA:20844]
